Lipopolysaccharide biosynthesis in Treponema parvum
Subsystem of 138851.4 (emmamglass/ProbioticsAndWomensHealth), a genome-scale metabolic model of Treponema parvum. It holds 4 reactions and 4 genes.
The model file names no subsystems; reactions are grouped by the subsystem or pathway that their identifiers have in BiGG, VMH, KEGG or MetaCyc, so a group may be only a fragment of its pathway.
Identifiers like bpo:BP951000_0642 are KEGG genes, often of other species, which seem to stand in for this genome's matching genes.

1. LpxC deacetylase (rxn31098_c), EC 3.5.1.108
   UDP-3-O-(beta-hydroxymyristoyl)-N-acetylglucosamine + H2O <-> Acetate + UDP-3-O-(beta-hydroxymyristoyl)-D-glucosamine  (cytosol)
   Genes: bpo:BP951000_0642

2. 3-Deoxy-Manno-Octulosonate-8-Phosphatase (rxn32076_c), EC 3.1.3.45
   3-Deoxy-D-manno-octulosonate8-phosphate + H2O -> KDO + Phosphate  (cytosol)
   Genes: era:ERE_05920

3. Endotoxin Synthesis (myristoyl transferase) (rxn06848_c), EC 2.3.1.-
   kdo2-lipid a + ACP <-> Lauroyl-KDO2-lipid IV(A) + Myristoyl-ACP  (cytosol)
   Genes: btrh:F543_17070

4. Udp-2,3-Bis(3-Hydroxytetradecanoyl)Glucosamine:2,3-Bis-(3-Hydroxytetradecanoyl)-Alpha-D-Glucosaminyl-1-Phosphate 2,3-Bis(3-Hydroxytetradecanoyl)-Glucosaminyltransferase (rxn03159_c), EC 2.4.1.182
   UDP-2,3-bis(3-hydroxytetradecanoyl)glucosamine + Lipid X <-> Lipid A disaccharide + UDP  (cytosol)
   Genes: bacc:BRDCF_p905